Other types of O-glycan biosynthesis - Salvia splendens (scarlet sage)
KEGG pathway sspl00514
Organism: Salvia splendens (scarlet sage) (Eukaryotes > Plants > Eudicots > Mint family)
Projected from a reference pathway through KEGG orthologs, so not all of it need apply to this organism.
Class: Metabolism > Glycan biosynthesis and metabolism

Reactions:
* GDP-L-fucose + [Protein]-L-serine <=> GDP + G13052 (R09295, EC 2.4.1.221). Catalysed by peptide-O-fucosyltransferase: 121768887, 121770798, 121797107, 121801197.
* UDP-N-acetyl-D-glucosamine + [Protein]-L-serine <=> UDP + G12573 (R09304, EC 2.4.1.255). Catalysed by protein O-GlcNAc transferase: 121777199, 121779541, 121782305, 121804669, 121808359.

Other genes on the map:
* 121795060: peptidyl serine alpha-galactosyltransferase-like [K20781; EC 2.4.1.-]
* 121748550: hydroxyproline O-arabinosyltransferase RDN2-like [K20782; EC 2.4.2.58]
* 121750096: hydroxyproline O-arabinosyltransferase 1-like [K20782; EC 2.4.2.58]
* 121750167: hydroxyproline O-arabinosyltransferase RDN2-like [K20782; EC 2.4.2.58]
* 121753616: hydroxyproline O-arabinosyltransferase 1-like [K20782; EC 2.4.2.58]
* 121759466: hydroxyproline O-arabinosyltransferase 1-like [K20782; EC 2.4.2.58]
* 121783211: hydroxyproline O-arabinosyltransferase 1-like [K20782; EC 2.4.2.58]
* 121789609: hydroxyproline O-arabinosyltransferase RDN2-like [K20782; EC 2.4.2.58]
* 121803296: hydroxyproline O-arabinosyltransferase RDN2-like [K20782; EC 2.4.2.58]
* 121807070: hydroxyproline O-arabinosyltransferase RDN2-like [K20782; EC 2.4.2.58]
* 121747955: arabinosyltransferase RRA3-like [K20783; EC 2.4.2.-]
* 121779827: arabinosyltransferase XEG113-like [K20784; EC 2.4.2.-]
* 121785507: arabinosyltransferase XEG113-like [K20784; EC 2.4.2.-]
